Organism: Chengkuizengella marina. Proteins placed by automatic annotation (unreviewed entries).

Sub-pathway: prephenate from chorismate
Step 1 of 1: chorismate mutase (EC 5.4.99.5). Genes: aroH (ERL59_16125, A0A6N9Q6J0)
  chorismate = prephenate [RHEA:13897]

Pathway: prephenate biosynthesis (metabolic intermediate biosynthesis) in Chengkuizengella marina.
